Organism: Cucumis sativus L.
Source: MapMan bin assignment (PLAZA 5.0)

Genes assigned to this bin (1):
- CsaV3_5G035900

MapMan bin: Carbohydrate metabolism > starch metabolism > degradation > hydrolysis and phosphorolysis > starch-debranching activities > pullulanase (PU1)
Identifier: 3.2.3.3.2.2
Parent bin: Carbohydrate metabolism > starch metabolism > degradation > hydrolysis and phosphorolysis > starch-debranching activities
